MapMan bin: Protein biosynthesis > translation initiation > Pre-Initiation Complex (PIC) module > eIF2 Met-tRNA binding factor activity > eIF2-alpha kinase regulator (GCN20)
Species: Avicennia marina
Database: MapMan bin assignment (PLAZA 5.0)
Identifier: 17.4.1.2.7
Parent bin: Protein biosynthesis > translation initiation > Pre-Initiation Complex (PIC) module > eIF2 Met-tRNA binding factor activity

Genes assigned to this bin (1):
- MSTRG.24855
